Organism: Melampsora larici-populina 98AG31. Proteins placed by automatic annotation (unreviewed entries).

Sub-pathway: L-homoserine from L-aspartate
Step 3 of 3: homoserine dehydrogenase (EC 1.1.1.3). Genes: MELLADRAFT_41627 (F4R695)
  L-homoserine + NADP(+) = L-aspartate 4-semialdehyde + NADPH + H(+) [RHEA:15761]

Not placed at a step:
Other members. Genes: MELLADRAFT_79168 (F4S3L9)

Pathway: L-methionine biosynthesis via de novo pathway (amino-acid biosynthesis) in Melampsora larici-populina 98AG31.
